CTP biosynthesis via de novo pathway in Flavobacterium profundi

Class: Pyrimidine metabolism. Proteins placed by automatic annotation (unreviewed entries).

Sub-pathway: UDP from UMP (UMPK route)
Step 1 of 1: UMP kinase (EC 2.7.4.22). Genes: pyrH (GOQ30_13120, A0A6I4ITA1)
  UMP + ATP = UDP + ADP [RHEA:24400]

Sub-pathway: CTP from UDP
Step 2 of 2: CTP synthase (glutamine hydrolyzing) (EC 6.3.4.2). Genes: pyrG (GOQ30_04670, A0A6I4IRT7)
  UTP + L-glutamine + ATP + H2O = CTP + L-glutamate + ADP + phosphate + 2 H(+) [RHEA:26426]
  UTP + NH4(+) + ATP = CTP + ADP + phosphate + 2 H(+) [RHEA:16597]
  L-glutamine + H2O = L-glutamate + NH4(+) [RHEA:15889]
